A KEGG organism pathway
Organism: Anaeromyxobacter oryzae (Prokaryotes > Bacteria > Myxococcota > Anaeromyxobacter)
Derived from the reference map by orthology, which does not show that the pathway is active here.

Genes:
nth (AMOR_15120): endonuclease III [K10773; EC 3.2.2.-, 4.2.99.18]
AMOR_30390: uracil-DNA glycosylase [K03648; EC 3.2.2.27]
AMOR_57730: A/G-specific adenine glycosylase [K03575; EC 3.2.2.31]
AMOR_23600: putative 3-methyladenine DNA glycosylase [K03652; EC 3.2.2.21]
AMOR_30940: formamidopyrimidine-DNA glycosylase [K10563; EC 3.2.2.23, 4.2.99.18]
AMOR_28580: formamidopyrimidine-DNA glycosylase [K10563; EC 3.2.2.23, 4.2.99.18]
nei (AMOR_01000): putative endonuclease 8 2 [K05522; EC 3.2.2.-, 4.2.99.18]
AMOR_21630: AraC family transcriptional regulator [K13529; EC 3.2.2.21]
tag (AMOR_18640): 3-methyladenine DNA glycosylase [K01246; EC 3.2.2.20]
AMOR_16700: mismatch-specific DNA-glycosylase [K03649; EC 3.2.2.28]
AMOR_05960: hypothetical protein [K21929; EC 3.2.2.27]
AMOR_15270: uracil-DNA glycosylase [K21929; EC 3.2.2.27]
dpo (AMOR_50590): uracil-DNA glycosylase [K21929; EC 3.2.2.27]
xth (AMOR_20230): exodeoxyribonuclease III [K01142; EC 3.1.11.2]
nfo (AMOR_38120): putative endonuclease 4 [K01151; EC 3.1.21.2]
polA (AMOR_52200): DNA polymerase [K02335; EC 2.7.7.7]
recJ (AMOR_07980): single-stranded-DNA-specific exonuclease RecJ [K07462; EC 3.1.-.-]
ligA (AMOR_33470): DNA ligase [K01972; EC 6.5.1.2]

Name of this pathway: Base excision repair - Anaeromyxobacter oryzae
KEGG pathway aory03410
Class: Genetic Information Processing > Replication and repair

Base excision repair (BER) is the predominant DNA damage repair pathway for the processing of small base lesions, derived from oxidation and alkylation damages. BER is normally defined as DNA repair initiated by lesion-specific DNA glycosylases and completed by either of the two sub-pathways: short-patch BER where only one nucleotide is replaced and long-patch BER where 2-13 nucleotides are replaced. Each sub-pathway of BER relies on the formation of protein complexes that assemble at the site of the DNA lesion and facilitate repair in a coordinated fashion. This process of complex formation appears to provide an increase in specificity and efficiency to the BER pathway, thereby facilitating the maintenance of genome integrity by preventing the accumulation of highly toxic repair intermediates.
